Organism: Populus trichocarpa
Source: PlantGSEA

Genes (3):
Potri.001G399600, Potri.011G119500, Potri.014G159300

Gene set: KEGG_E3_UBIQUITIN-PROTEIN_LIGASE_RFWD2
E3 ubiquitin-protein ligase RFWD2
